Sphingolipid metabolism - Bipolaris oryzae
KEGG pathway bor00600
Organism: Bipolaris oryzae (Eukaryotes > Fungi > Ascomycetes > Dothideomycetes)
Projected from a reference pathway through KEGG orthologs, so not all of it need apply to this organism.
Class: Metabolism > Lipid metabolism

## Sphingosine biosynthesis (module M00099, complete in this genome)
Step 1: Palmitoyl-CoA => 3-Dehydrosphinganine. Palmitoyl-CoA + L-Serine <=> 3-Dehydrosphinganine + CoA + CO2 (R01281, EC 2.3.1.50). Catalysed by serine palmitoyltransferase: COCMIDRAFT_5986, COCMIDRAFT_87364.
Step 2: 3-Dehydrosphinganine => Sphinganine. Sphinganine + NADP+ <=> 3-Dehydrosphinganine + NADPH + H+ (R02978, EC 1.1.1.102). Catalysed by 3-dehydrosphinganine reductase: COCMIDRAFT_89820.
Step 3: Sphinganine => Dihydroceramide. Acyl-CoA + Sphinganine <=> CoA + Dihydroceramide (R06517, EC 2.3.1.297). Catalysed by very-long-chain ceramide synthase: COCMIDRAFT_38586, COCMIDRAFT_87628.
Step 4: Dihydroceramide => N-Acylsphingosine. Dihydroceramide + 2 Ferrocytochrome b5 + Oxygen + 2 H+ <=> N-Acylsphingosine + 2 Ferricytochrome b5 + 2 H2O (R06519, EC 1.14.19.17). Catalysed by sphingolipid 4-desaturase/C4-monooxygenase: COCMIDRAFT_105277.
Step 5: N-Acylsphingosine => Sphingosine. N-Acylsphingosine + H2O <=> Fatty acid + Sphingosine (R01494, EC 3.5.1.23). Catalysed by neutral ceramidase: COCMIDRAFT_27579.

## Sphingosine degradation (module M00100, complete in this genome)
Step 1: Sphingosine => Sphingosine 1-phosphate. Sphingosine + ATP <=> Sphingosine 1-phosphate + ADP (R01926, EC 2.7.1.91). Catalysed by sphingosine kinase: COCMIDRAFT_90014.
Step 2: Sphingosine 1-phosphate => Ethanolamine phosphate. Sphingosine 1-phosphate <=> Ethanolamine phosphate + Hexadecenal (R06516, EC 4.1.2.27). Catalysed by sphinganine-1-phosphate aldolase: COCMIDRAFT_34016.

## Further reactions
* N-Acylsphingosine => Glucosylceramide. UDP-glucose + N-Acylsphingosine <=> UDP + Glucosylceramide (R01497, EC 2.4.1.80). Catalysed by ceramide glucosyltransferase: COCMIDRAFT_4669.
* Dihydroceramide => Sphinganine. Dihydroceramide + H2O <=> Fatty acid + Sphinganine (R06518, EC 3.5.1.23). Catalysed by dihydroceramidase: COCMIDRAFT_32528, COCMIDRAFT_89856; neutral ceramidase: COCMIDRAFT_27579.
* Sphinganine => Sphinganine 1-phosphate. ATP + Sphinganine <=> ADP + Sphinganine 1-phosphate (R02976, EC 2.7.1.91). Catalysed by sphingosine kinase: COCMIDRAFT_90014.
* Sphinganine 1-phosphate => Ethanolamine phosphate. Sphinganine 1-phosphate <=> Ethanolamine phosphate + Hexadecanal (R02464, EC 4.1.2.27). Catalysed by sphinganine-1-phosphate aldolase: COCMIDRAFT_34016.
* Sphinganine 1-phosphate => Sphinganine. Sphinganine 1-phosphate + H2O <=> Sphinganine + Orthophosphate (R06520, EC 3.1.3.4, 3.1.3.-). Catalysed by dihydrosphingosine 1-phosphate phosphatase: COCMIDRAFT_81233.
* Sphinganine => Phytosphingosine. Sphinganine + 2 Ferrocytochrome b5 + Oxygen + 2 H+ <=> Phytosphingosine + 2 Ferricytochrome b5 + H2O (R06525, EC 1.14.18.5). Catalysed by sphinganine C4-monooxygenase: COCMIDRAFT_36785.
* Phytosphingosine => Phytoceramide. C26-CoA + Phytosphingosine <=> CoA + Phytoceramide (R06527, EC 2.3.1.297). Catalysed by very-long-chain ceramide synthase: COCMIDRAFT_38586, COCMIDRAFT_87628.
* Phytoceramide => Phytosphingosine. Phytoceramide + H2O <=> Fatty acid + Phytosphingosine (R06528, EC 3.5.1.23). Catalysed by neutral ceramidase: COCMIDRAFT_27579.
* Dihydroceramide => Phytoceramide. Dihydroceramide + 2 Ferrocytochrome b5 + Oxygen + 2 H+ <=> Phytoceramide + 2 Ferricytochrome b5 + H2O (R06526, EC 1.14.18.5). Catalysed by sphinganine C4-monooxygenase: COCMIDRAFT_36785.
* Sphingomyelin => N-Acylsphingosine. Sphingomyelin + H2O <=> N-Acylsphingosine + Choline phosphate (R02541, EC 3.1.4.12). Catalysed by sphingomyelin phosphodiesterase 2: COCMIDRAFT_22634.
* Digalactosylceramide => Galactosylceramide. Digalactosylceramide + H2O <=> Galactosylceramide + D-Galactose (R04019, EC 3.2.1.22). Catalysed by alpha-galactosidase: COCMIDRAFT_36155, COCMIDRAFT_38291, COCMIDRAFT_84676, COCMIDRAFT_98576.
* Glucosylceramide => N-Acylsphingosine. Glucosylceramide + H2O <=> D-Glucose + N-Acylsphingosine (R01498, EC 3.2.1.45). Catalysed by glucosylceramidase: COCMIDRAFT_39619.
* Lactosylceramide => Glucosylceramide. Lactosylceramide + H2O <=> Glucosylceramide + D-Galactose (R03355, EC 3.2.1.23). Catalysed by beta-galactosidase: COCMIDRAFT_6174.
* Gangliotriaosylceramide-II3 sulfate => Lactosylceramide sulfate. Gangliotriaosylceramide-II3 sulfate + H2O <=> Lactosylceramide sulfate + N-Acetyl-D-galactosamine (R12963, EC 3.2.1.52). Catalysed by hexosaminidase: COCMIDRAFT_6900, COCMIDRAFT_80254, COCMIDRAFT_88650.
* Globoside => alpha-D-Galactosyl-(1->4)-beta-D-galactosyl-(1->4)-beta-D-glucosyl-(1<->1)-ceramide. alpha-D-Galactosyl-(1->4)-beta-D-galactosyl-(1->4)-beta-D-glucosyl-(1<->1)-ceramide + N-Acetyl-D-galactosamine <=> Globoside + H2O (R04184, EC 3.2.1.52). Catalysed by hexosaminidase: COCMIDRAFT_6900, COCMIDRAFT_80254, COCMIDRAFT_88650.
* alpha-D-Galactosyl-(1->4)-beta-D-galactosyl-(1->4)-beta-D-glucosyl-(1<->1)-ceramide => Lactosylceramide. alpha-D-Galactosyl-(1->4)-beta-D-galactosyl-(1->4)-beta-D-glucosyl-(1<->1)-ceramide + H2O <=> D-Galactose + Lactosylceramide (R03618, EC 3.2.1.22). Catalysed by alpha-galactosidase: COCMIDRAFT_36155, COCMIDRAFT_38291, COCMIDRAFT_84676, COCMIDRAFT_98576.
* N-Acetyl-D-galactosaminyl-(N-acetylneuraminyl)-D-galactosyl-D-glucosylceramide => GM3. N-Acetyl-D-galactosaminyl-(N-acetylneuraminyl)-D-galactosyl-D-glucosylceramide + H2O <=> GM3 + N-Acetyl-D-galactosamine (R04586, EC 3.2.1.52). Catalysed by hexosaminidase: COCMIDRAFT_6900, COCMIDRAFT_80254, COCMIDRAFT_88650.
* GA2 => Lactosylceramide. GA2 + H2O <=> Lactosylceramide + N-Acetyl-D-galactosamine (R03492, EC 3.2.1.52). Catalysed by hexosaminidase: COCMIDRAFT_6900, COCMIDRAFT_80254, COCMIDRAFT_88650.
* D-Glucosylsphingosine => Sphingosine. D-Glucosylsphingosine + H2O <=> D-Glucose + Sphingosine (R13178, EC 3.2.1.45). Catalysed by glucosylceramidase: COCMIDRAFT_39619.

## Modules complete in this genome
* Sphingosine biosynthesis (M00099)
* Sphingosine degradation (M00100)
* Ceramide biosynthesis (M00094)
